Pathway: Pyruvate metabolism - Micrococcus terreus
KEGG pathway mteu00620
Organism: Micrococcus terreus (Prokaryotes > Bacteria > Actinomycetota > Micrococcus)
The steps and any description are KEGG's general ones. This genome's genes are matched to them by orthology.
Class: Metabolism > Carbohydrate metabolism

## Pyruvate oxidation, pyruvate => acetyl-CoA (module M00307, complete in this genome)
Step 1: Pyruvate + Thiamin diphosphate => 2-(alpha-Hydroxyethyl)thiamine diphosphate. Pyruvate + Thiamin diphosphate <=> 2-(alpha-Hydroxyethyl)thiamine diphosphate + CO2 (R00014, EC 1.2.4.1). Catalysed by pyruvate dehydrogenase E1 component: aceE (R3I42_02505).
Step 2: 2-(alpha-Hydroxyethyl)thiamine diphosphate + Enzyme N6-(lipoyl)lysine <=> [Dihydrolipoyllysine-residue acetyltransferase] S-acetyldihydrolipoyllysine + Thiamin diphosphate (R03270, EC 1.2.4.1). Catalysed by pyruvate dehydrogenase E1 component: aceE.
Step 3: [Dihydrolipoyllysine-residue acetyltransferase] S-acetyldihydrolipoyllysine <=> Acetyl-CoA + Enzyme N6-(dihydrolipoyl)lysine. Acetyl-CoA + Enzyme N6-(dihydrolipoyl)lysine <=> CoA + [Dihydrolipoyllysine-residue acetyltransferase] S-acetyldihydrolipoyllysine (R02569, EC 2.3.1.12). Catalysed by pyruvate dehydrogenase E2 component (dihydrolipoyllysine-residue acetyltransferase): R3I42_09980, sucB (R3I42_04955).
* Alternative to steps 1-3: Pyruvate => Acetyl-CoA. Pyruvate + CoA + NAD+ <=> Acetyl-CoA + CO2 + NADH + H+ (R00209, EC 1.2.1.104). Catalysed by pyruvate dehydrogenase E1 component: aceE; dihydrolipoyl dehydrogenase: lpdA (R3I42_04950); pyruvate dehydrogenase E2 component (dihydrolipoyllysine-residue acetyltransferase): R3I42_09980, sucB.
Step 4: Enzyme N6-(dihydrolipoyl)lysine <=> Enzyme N6-(lipoyl)lysine. Enzyme N6-(dihydrolipoyl)lysine + NAD+ <=> Enzyme N6-(lipoyl)lysine + NADH + H+ (R07618, EC 1.8.1.4). Catalysed by dihydrolipoyl dehydrogenase: lpdA.

## Phosphate acetyltransferase-acetate kinase pathway, acetyl-CoA => acetate (module M00579, complete in this genome)
Step 1: Acetyl-CoA <=> Acetyl phosphate. Acetyl-CoA + Orthophosphate <=> CoA + Acetyl phosphate (R00230, EC 2.3.1.8). Catalysed by phosphate acetyltransferase: pta (R3I42_11790).
Step 2: Acetyl phosphate <=> Acetate. ATP + Acetate <=> ADP + Acetyl phosphate (R00315, EC 2.7.2.1). Catalysed by acetate kinase: R3I42_11785.

## Further reactions
* Oxaloacetate <=> (S)-Malate. (S)-Malate + NAD+ <=> Oxaloacetate + NADH + H+ (R00342, EC 1.1.1.37). Catalysed by malate dehydrogenase: R3I42_11320.
* Phosphoenolpyruvate => Pyruvate. ATP + Pyruvate <=> ADP + Phosphoenolpyruvate (R00200, EC 2.7.1.40). Catalysed by pyruvate kinase: pyk (R3I42_03265).
* Acetate <=> Acetyl adenylate. ATP + Acetate <=> Diphosphate + Acetyl adenylate (R00316, EC 6.2.1.1). Catalysed by acetyl-CoA synthetase: acs (R3I42_12365), R3I42_01275, R3I42_08250.
* Acetyl adenylate <=> Acetyl-CoA. Acetyl adenylate + CoA <=> AMP + Acetyl-CoA (R00236, EC 6.2.1.1). Catalysed by acetyl-CoA synthetase: acs, R3I42_01275, R3I42_08250.
* Acetyl-CoA => Acetoacetyl-CoA. 2 Acetyl-CoA <=> CoA + Acetoacetyl-CoA (R00238, EC 2.3.1.9). Catalysed by acetyl-CoA C-acetyltransferase: R3I42_13320, R3I42_01710, R3I42_03875, R3I42_05265.
* Acetyl-CoA => (S)-Malate. (S)-Malate + CoA <=> Acetyl-CoA + H2O + Glyoxylate (R00472, EC 2.3.3.9). Catalysed by malate synthase: aceB (R3I42_12910).
* Pyruvate => Oxaloacetate. ATP + Pyruvate + HCO3- <=> ADP + Orthophosphate + Oxaloacetate (R00344, EC 6.4.1.1). Catalysed by pyruvate carboxylase: R3I42_12740, R3I42_05215.
* Acetyl-CoA => Malonyl-CoA. ATP + Acetyl-CoA + HCO3- <=> ADP + Orthophosphate + Malonyl-CoA (R00742, EC 6.4.1.2). Catalysed by acetyl-CoA/propionyl-CoA/long-chain acyl-CoA carboxylase, biotin carboxylase, biotin carboxyl carrier protein: R3I42_00745, R3I42_01290.
* Acetyl-CoA => alpha-Isopropylmalate. alpha-Isopropylmalate + CoA <=> Acetyl-CoA + 3-Methyl-2-oxobutanoic acid + H2O (R01213, EC 2.3.3.13). Catalysed by 2-isopropylmalate synthase: leuA (R3I42_04375).
* Phosphoenolpyruvate => Pyruvate. Nucleoside triphosphate + Pyruvate <=> NDP + Phosphoenolpyruvate (R02320, EC 2.7.1.40). Catalysed by pyruvate kinase: pyk.
* Oxaloacetate <=> Phosphoenolpyruvate. GTP + Oxaloacetate <=> GDP + Phosphoenolpyruvate + CO2 (R00431, EC 4.1.1.32). Catalysed by phosphoenolpyruvate carboxykinase (GTP): R3I42_13345.
* Oxaloacetate <=> Phosphoenolpyruvate. ITP + Oxaloacetate <=> IDP + Phosphoenolpyruvate + CO2 (R00726, EC 4.1.1.32). Catalysed by phosphoenolpyruvate carboxykinase (GTP): R3I42_13345.
* (S)-Malate <=> Fumarate. (S)-Malate <=> Fumarate + H2O (R01082, EC 4.2.1.2). Catalysed by fumarate hydratase, class II: R3I42_00330.
* (S)-Malate <=> Oxaloacetate. (S)-Malate + FAD <=> Oxaloacetate + FADH2 (R01257, EC 1.1.5.4). Catalysed by malate dehydrogenase (quinone): R3I42_02100.
* (S)-Lactate <=> Pyruvate. (S)-Lactate + NAD+ <=> Pyruvate + NADH + H+ (R00703, EC 1.1.1.27). Catalysed by L-lactate dehydrogenase: R3I42_10310.
* Acetaldehyde <=> Acetate. Acetaldehyde + NAD+ + H2O <=> Acetate + NADH + H+ (R00710, EC 1.2.1.3). Catalysed by aldehyde dehydrogenase (NAD+): R3I42_11350.
* Acetaldehyde <=> Acetate. Acetaldehyde + NADP+ + H2O <=> Acetate + NADPH + H+ (R00711, EC 1.2.1.-). Catalysed by aldehyde dehydrogenase: adh (R3I42_10275).
* Ethanol <=> Acetaldehyde. Ethanol + NAD+ <=> Acetaldehyde + NADH + H+ (R00754, EC 1.1.1.1). Catalysed by alcohol dehydrogenase, propanol-preferring: adhP (R3I42_10270), R3I42_10755, R3I42_13815, R3I42_08960.
* (R)-S-Lactoylglutathione => (R)-Lactate. (R)-S-Lactoylglutathione + H2O <=> Glutathione + (R)-Lactate (R01736, EC 3.1.2.6). Catalysed by hydroxyacylglutathione hydrolase: R3I42_01675.

## Modules complete in this genome
* Phosphate acetyltransferase-acetate kinase pathway, acetyl-CoA => acetate (M00579)
* Pyruvate oxidation, pyruvate => acetyl-CoA (M00307)
